Glycerophospholipid metabolism - Ponticoccus alexandrii
KEGG pathway palx00564
Organism: Ponticoccus alexandrii (Prokaryotes > Bacteria > Alphaproteobacteria > Ponticoccus)
The steps and any description are KEGG's general ones. This genome's genes are matched to them by orthology.
Class: Metabolism > Lipid metabolism

Phosphatidylcholine (PC) biosynthesis, PE => PC (module M00091, complete in this genome):
Step 1: Phosphatidylethanolamine => Phosphatidyl-N-methylethanolamine. S-Adenosyl-L-methionine + Phosphatidylethanolamine <=> S-Adenosyl-L-homocysteine + Phosphatidyl-N-methylethanolamine (R02056, EC 2.1.1.17). Catalysed by phosphatidylethanolamine/phosphatidyl-N-methylethanolamine N-methyltransferase: GQA70_13605.
Step 2: Phosphatidyl-N-methylethanolamine => Phosphatidyl-N-dimethylethanolamine. S-Adenosyl-L-methionine + Phosphatidyl-N-methylethanolamine <=> S-Adenosyl-L-homocysteine + Phosphatidyl-N-dimethylethanolamine (R03424, EC 2.1.1.71). Catalysed by phosphatidylethanolamine/phosphatidyl-N-methylethanolamine N-methyltransferase: GQA70_13605.
Step 3: Phosphatidyl-N-dimethylethanolamine => Phosphatidylcholine. S-Adenosyl-L-methionine + Phosphatidyl-N-dimethylethanolamine <=> S-Adenosyl-L-homocysteine + Phosphatidylcholine (R01320, EC 2.1.1.71). Catalysed by phosphatidylethanolamine/phosphatidyl-N-methylethanolamine N-methyltransferase: GQA70_13605.

Phosphatidylethanolamine (PE) biosynthesis, PA => PS => PE (module M00093, complete in this genome):
Step 1: Phosphatidate => CDP-diacylglycerol. CTP + Phosphatidate <=> Diphosphate + CDP-diacylglycerol (R01799, EC 2.7.7.41). Catalysed by phosphatidate cytidylyltransferase: GQA70_09945.
Step 2: CDP-diacylglycerol => Phosphatidylserine. CDP-diacylglycerol + L-Serine <=> CMP + Phosphatidylserine (R01800, EC 2.7.8.8). Catalysed by CDP-diacylglycerol---serine O-phosphatidyltransferase: pssA (GQA70_13600).
Step 3: Phosphatidylserine => Phosphatidylethanolamine. Phosphatidylserine <=> Phosphatidylethanolamine + CO2 (R02055, EC 4.1.1.65). Catalysed by phosphatidylserine decarboxylase: GQA70_13595.

Further reactions:
- sn-Glycerol 3-phosphate <=> Glycerone phosphate. sn-Glycerol 3-phosphate + NAD+ <=> Glycerone phosphate + NADH + H+ (R00842, EC 1.1.1.94). Catalysed by glycerol-3-phosphate dehydrogenase (NAD(P)+): GQA70_00490.
- 1-Acyl-sn-glycerol 3-phosphate => Phosphatidate. Phosphatidate + CoA <=> 1-Acyl-sn-glycerol 3-phosphate + Acyl-CoA (R02241, EC 2.3.1.51). Catalysed by 1-acyl-sn-glycerol-3-phosphate acyltransferase: GQA70_15745.
- sn-Glycerol 3-phosphate <=> Glycerone phosphate. sn-Glycerol 3-phosphate + NADP+ <=> Glycerone phosphate + NADPH + H+ (R00844, EC 1.1.1.94). Catalysed by glycerol-3-phosphate dehydrogenase (NAD(P)+): GQA70_00490.
- sn-Glycerol 3-phosphate <=> Glycerone phosphate. sn-Glycerol 3-phosphate + FAD <=> Glycerone phosphate + FADH2 (R00848, EC 1.1.5.3). Catalysed by glycerol-3-phosphate dehydrogenase: GQA70_00785, GQA70_18145.
- sn-Glycerol 3-phosphate => 1-Acyl-sn-glycerol 3-phosphate. sn-Glycerol 3-phosphate + Acyl-CoA <=> 1-Acyl-sn-glycerol 3-phosphate + CoA (R00851, EC 2.3.1.15). Catalysed by glycerol-3-phosphate O-acyltransferase: GQA70_04870.
- sn-Glycerol 3-phosphate => 1-Acyl-sn-glycerol 3-phosphate. Acyl phosphate + sn-Glycerol 3-phosphate <=> 1-Acyl-sn-glycerol 3-phosphate + Orthophosphate (R12241, EC 2.3.1.275). Catalysed by acyl phosphate:glycerol-3-phosphate acyltransferase: plsY (GQA70_17835).
- CDP-diacylglycerol => Phosphatidylglycerophosphate. CDP-diacylglycerol + sn-Glycerol 3-phosphate <=> CMP + Phosphatidylglycerophosphate (R01801, EC 2.7.8.5). Catalysed by CDP-diacylglycerol---glycerol-3-phosphate 3-phosphatidyltransferase: pgsA (GQA70_03675).
- Phosphatidylglycerophosphate => Phosphatidylglycerol. Phosphatidylglycerophosphate + H2O <=> Phosphatidylglycerol + Orthophosphate (R02029, EC 3.1.3.27). Catalysed by phosphatidylglycerophosphatase A: GQA70_10770.
- Phosphatidylglycerol => Cardiolipin. 2 Phosphatidylglycerol <=> Cardiolipin + Glycerol (R07390, EC 2.7.8.-). Catalysed by cardiolipin synthase A/B: cls (GQA70_05525).
- CDP-diacylglycerol => Phosphatidylcholine. CDP-diacylglycerol + Choline <=> CMP + Phosphatidylcholine (R05794, EC 2.7.8.24). Catalysed by phosphatidylcholine synthase: GQA70_01955.

Other genes on the map:
- GQA70_06405: alpha/beta fold hydrolase [K01048; EC 3.1.1.5]

Modules complete in this genome:
- Phosphatidylcholine (PC) biosynthesis, PE => PC (M00091)
- Phosphatidylethanolamine (PE) biosynthesis, PA => PS => PE (M00093)
